2-Oxocarboxylic acid metabolism in Henningerozyma blattae
Subsystem of ecModel_batch (Yeast-Species-GEMs, ec_Tetrapisispora_blattae_GEM), a genome-scale metabolic model of Henningerozyma blattae. It holds 87 reactions and 34 genes.

1. 2-methylcitrate synthase (r_0028), EC 2.3.3.1
   H2O + oxaloacetate + propionyl-CoA → 2-methylcitrate + CoA + H+  (mitochondrion)
   Genes: CIT3 [I2H1R7_TETBL]

2. homocitrate synthase (r_0543), EC 2.3.3.14
   2-oxoglutarate + acetyl-CoA + H2O → CoA + H+ + homocitrate  (nucleus)
   Genes: LYS21 [I2GW85_TETBL] or LYS20 [YDL182W]

3. isocitrate dehydrogenase (NADP+), peroxisomal (r_0661), EC 1.1.1.42
   isocitrate + NADP(+) → 2-oxoglutarate + CO2 + NADPH  (peroxisome)
   Genes: IDP3 [YNL009W]

4. aspartate transaminase (No1) (r_0218No1)
   2-oxoglutarate [peroxisome] + L-aspartate [peroxisome] + 8.6266e-07 prot_I2H048 [cytoplasm] → L-glutamate [peroxisome] + oxaloacetate [peroxisome]
   Genes: AAT2 [I2H048_TETBL]

5. tyrosine transaminase (No1) (r_1065No1)
   3-(4-hydroxyphenyl)pyruvate [peroxisome] + L-glutamate [peroxisome] + 1.9841e-05 prot_I2H048 [cytoplasm] → 2-oxoglutarate [peroxisome] + L-tyrosine [peroxisome]
   Genes: AAT2 [I2H048_TETBL]

6. L-erythro-4-hydroxyglutamate:2-oxoglutarate aminotransferase (No1) (r_0683No1)
   2-oxoglutarate [peroxisome] + erythro-4-hydroxy-L-glutamic acid [peroxisome] + 8.6266e-07 prot_I2H048 [cytoplasm] → 4-hydroxy-2-oxoglutarate [peroxisome] + L-glutamate [peroxisome]
   Genes: AAT2 [I2H048_TETBL]

7. aspartate transaminase (reversible) (No1) (r_0218_REVNo1)
   L-glutamate [peroxisome] + oxaloacetate [peroxisome] + 4.8393e-07 prot_I2H048 [cytoplasm] → 2-oxoglutarate [peroxisome] + L-aspartate [peroxisome]
   Genes: AAT2 [I2H048_TETBL]

8. citrate synthase, peroxisomal (r_0301), EC 2.3.3.16
   acetyl-CoA + H2O + oxaloacetate → citrate + CoA + H+  (peroxisome)
   Genes: CIT2 [YCR005C]

9. 2-oxo-4-methyl-3-carboxypentanoate decarboxylation (No1) (r_0030No1)
   (2S)-2-isopropyl-3-oxosuccinate [mitochondrion] + H+ [mitochondrion] + 2.2474e-07 prot_I2H598 [cytoplasm] → 4-methyl-2-oxopentanoate [mitochondrion] + CO2 [mitochondrion]
   Genes: BAT1 [I2H598_TETBL]

10. leucine transaminase (reversible) (No1) (r_0700_REVNo1)
   4-methyl-2-oxopentanoate [mitochondrion] + L-glutamate [mitochondrion] + 2.584e-07 prot_I2H598 [cytoplasm] → 2-oxoglutarate [mitochondrion] + L-leucine [mitochondrion]
   Genes: BAT1 [I2H598_TETBL]

11. L-alanine transaminase (r_0674), EC 2.6.1.2
   2-oxoglutarate + L-alanine → L-glutamate + pyruvate  (mitochondrion)
   Genes: ALT1 [I2H643_TETBL]

12. acteylornithine transaminase (r_0118), EC 2.6.1.11
   2-acetamido-5-oxopentanoate + L-glutamate → 2-oxoglutarate + N(2)-acetyl-L-ornithine  (mitochondrion)
   Genes: ARG8 [I2H7G1_TETBL]

13. homocitrate synthase (r_1838), EC 2.3.3.14
   2-oxoglutarate + acetyl-CoA + H2O → CoA + H+ + homocitrate  (mitochondrion)
   Genes: LYS21 [I2GW85_TETBL] or LYS20 [YDL182W]

14. 2-methylcitrate dehydratase (r_0027), EC 4.2.1.36
   homocitrate → but-1-ene-1,2,4-tricarboxylic acid + H2O  (mitochondrion)
   Genes: LYS4 [I2GUZ4_TETBL]

15. 2-methylcitrate dehydratase (reversible) (r_0027_REV), EC 4.2.1.36
   but-1-ene-1,2,4-tricarboxylic acid + H2O → homocitrate  (mitochondrion)
   Genes: LYS4 [I2GUZ4_TETBL]

16. homoacontinate hydratase (arm) (arm_r_0542)
   but-1-ene-1,2,4-tricarboxylic acid + H2O → pmet_r_0542  (mitochondrion)
   Genes: ACO2 [I2H0B0_TETBL] or LYS4 [I2GUZ4_TETBL]

17. homoacontinate hydratase (No1) (r_0542No1)
   pmet_r_0542 [mitochondrion] + 0.00037037 prot_I2H0B0 [cytoplasm] → homoisocitrate [mitochondrion]
   Genes: ACO2 [I2H0B0_TETBL]

18. homoisocitrate dehydrogenase (r_0545), EC 1.1.1.87
   homoisocitrate + NAD → 2-oxoadipic acid + CO2 + H+ + NADH  (mitochondrion)
   Genes: LYS12 [I2GZ68_TETBL]

19. homoacontinate hydratase (reversible) (arm) (arm_r_0542_REV)
   homoisocitrate → pmet_r_0542_REV  (mitochondrion)
   Genes: ACO2 [I2H0B0_TETBL] or LYS4 [I2GUZ4_TETBL]

20. homoacontinate hydratase (reversible) (No1) (r_0542_REVNo1)
   1.382e-10 prot_I2H0B0 [cytoplasm] + pmet_r_0542_REV [mitochondrion] → but-1-ene-1,2,4-tricarboxylic acid [mitochondrion] + H2O [mitochondrion]
   Genes: ACO2 [I2H0B0_TETBL]

21. homoacontinate hydratase (reversible) (No2) (r_0542_REVNo2)
   1.382e-10 prot_I2GUZ4 [cytoplasm] + pmet_r_0542_REV [mitochondrion] → but-1-ene-1,2,4-tricarboxylic acid [mitochondrion] + H2O [mitochondrion]
   Genes: LYS4 [I2GUZ4_TETBL]

22. homoacontinate hydratase (No2) (r_0542No2)
   pmet_r_0542 [mitochondrion] + 0.00037037 prot_I2GUZ4 [cytoplasm] → homoisocitrate [mitochondrion]
   Genes: LYS4 [I2GUZ4_TETBL]

23. isoleucine transaminase (No1) (r_0664No1)
   2-oxoglutarate [mitochondrion] + L-isoleucine [mitochondrion] + 2.584e-07 prot_I2H598 [cytoplasm] → (S)-3-methyl-2-oxopentanoate [mitochondrion] + L-glutamate [mitochondrion]
   Genes: BAT1 [I2H598_TETBL]

24. isoleucine transaminase (reversible) (No1) (r_0664_REVNo1)
   (S)-3-methyl-2-oxopentanoate [mitochondrion] + L-glutamate [mitochondrion] + 2.584e-07 prot_I2H598 [cytoplasm] → 2-oxoglutarate [mitochondrion] + L-isoleucine [mitochondrion]
   Genes: BAT1 [I2H598_TETBL]

25. L-erythro-4-hydroxyglutamate:2-oxoglutarate aminotransferase (No1) (r_0682No1)
   2-oxoglutarate [mitochondrion] + erythro-4-hydroxy-L-glutamic acid [mitochondrion] + 8.6266e-07 prot_I2H8S6 [cytoplasm] → 4-hydroxy-2-oxoglutarate [mitochondrion] + L-glutamate [mitochondrion]
   Genes: AAT1 [I2H8S6_TETBL]

26. L-alanine transaminase (reversible) (r_0674_REV), EC 2.6.1.2
   L-glutamate + pyruvate → 2-oxoglutarate + L-alanine  (mitochondrion)
   Genes: ALT1 [I2H643_TETBL]

27. leucine transaminase (No1) (r_0700No1)
   2-oxoglutarate [mitochondrion] + L-leucine [mitochondrion] + 3.0933e-07 prot_I2H598 [cytoplasm] → 4-methyl-2-oxopentanoate [mitochondrion] + L-glutamate [mitochondrion]
   Genes: BAT1 [I2H598_TETBL]

28. aspartate transaminase (No1) (r_0217No1)
   L-glutamate [mitochondrion] + oxaloacetate [mitochondrion] + 4.8393e-07 prot_I2H8S6 [cytoplasm] → 2-oxoglutarate [mitochondrion] + L-aspartate [mitochondrion]
   Genes: AAT1 [I2H8S6_TETBL]

29. valine transaminase, mitochondiral (No1) (r_1088No1)
   2-oxoglutarate [mitochondrion] + L-valine [mitochondrion] + 2.2474e-07 prot_I2H598 [cytoplasm] → 3-methyl-2-oxobutanoate [mitochondrion] + L-glutamate [mitochondrion]
   Genes: BAT1 [I2H598_TETBL]

30. 2-isopropylmalate synthase (r_0025), EC 2.3.3.13
   3-methyl-2-oxobutanoate + acetyl-CoA + H2O → 2-isopropylmalate + CoA + H+  (mitochondrion)
   Genes: LEU4 [I2GXX6_TETBL]

31. valine transaminase, mitochondiral (reversible) (No1) (r_1088_REVNo1)
   3-methyl-2-oxobutanoate [mitochondrion] + L-glutamate [mitochondrion] + 2.584e-07 prot_I2H598 [cytoplasm] → 2-oxoglutarate [mitochondrion] + L-valine [mitochondrion]
   Genes: BAT1 [I2H598_TETBL]

32. N-acteylglutamate synthase (arm) (arm_r_0761)
   acetyl-CoA + L-glutamate → pmet_r_0761  (mitochondrion)
   Genes: ARG2 [I2H126_TETBL] or ARG7 [I2H0J2_TETBL]

33. N-acteylglutamate synthase (No1) (r_0761No1)
   pmet_r_0761 [mitochondrion] + 1.1273e-06 prot_I2H126 [cytoplasm] → CoA [mitochondrion] + H+ [mitochondrion] + N-acetyl-L-glutamate [mitochondrion]
   Genes: ARG2 [I2H126_TETBL]

34. acetylglutamate kinase (r_0115), EC 1.2.1.38, 2.7.2.8
   ATP + N-acetyl-L-glutamate → ADP + N-acetyl-L-gamma-glutamyl phosphate  (mitochondrion)
   Genes: ARG5,6 [I2H1L3_TETBL]

35. N-acetyl-g-glutamyl-phosphate reductase (r_0759), EC 1.2.1.38, 2.7.2.8
   H+ + N-acetyl-L-gamma-glutamyl phosphate + NADPH → 2-acetamido-5-oxopentanoate + NADP(+) + phosphate  (mitochondrion)
   Genes: ARG5,6 [I2H1L3_TETBL]

36. isocitrate dehydrogenase (No1) (r_2131No1)
   isocitrate [mitochondrion] + NADP(+) [mitochondrion] + 4.7646e-06 prot_I2H0P2 [cytoplasm] → 2-oxoglutarate [mitochondrion] + CO2 [mitochondrion] + NADPH [mitochondrion]
   Genes: IDP1 [I2H0P2_TETBL]

37. N-acteylglutamate synthase (reversible) (arm) (arm_r_0761_REV)
   CoA + H+ + N-acetyl-L-glutamate → pmet_r_0761_REV  (mitochondrion)
   Genes: ARG2 [I2H126_TETBL] or ARG7 [I2H0J2_TETBL]

38. N-acteylglutamate synthase (reversible) (No1) (r_0761_REVNo1)
   1.1273e-06 prot_I2H126 [cytoplasm] + pmet_r_0761_REV [mitochondrion] → acetyl-CoA [mitochondrion] + L-glutamate [mitochondrion]
   Genes: ARG2 [I2H126_TETBL]

39. citrate synthase (r_0300), EC 2.3.3.1
   acetyl-CoA + H2O + oxaloacetate → citrate + CoA + H+  (mitochondrion)
   Genes: CIT1 [I2H3H6_TETBL] or CIT3 [I2H1R7_TETBL]

40. citrate to cis-aconitate(3-) (r_0302), EC 4.2.1.3
   citrate → cis-aconitate + H2O  (mitochondrion)
   Genes: ACO1 [YLR304C]

41. cis-aconitate(3-) to isocitrate (r_0280), EC 4.2.1.3
   cis-aconitate + H2O → isocitrate  (mitochondrion)
   Genes: ACO1 [YLR304C]

42. isocitrate dehydrogenase (NAD+) (r_0658), EC 1.1.1.41
   isocitrate + NAD → 2-oxoglutarate + CO2 + NADH  (mitochondrion)
   Genes: IDH1 [I2GZG0_TETBL] and IDH2 [I2GY64_TETBL]

43. cis-aconitate(3-) to isocitrate (reversible) (r_0280_REV), EC 4.2.1.3
   isocitrate → cis-aconitate + H2O  (mitochondrion)
   Genes: ACO1 [YLR304C]

44. citrate to cis-aconitate(3-) (reversible) (r_0302_REV), EC 4.2.1.3
   cis-aconitate + H2O → citrate  (mitochondrion)
   Genes: ACO1 [YLR304C]

45. ornithine transacetylase (No1) (r_0818No1)
   L-glutamate [mitochondrion] + N(2)-acetyl-L-ornithine [mitochondrion] + 1.1273e-06 prot_I2H0J2 [cytoplasm] → N-acetyl-L-glutamate [mitochondrion] + ornithine [mitochondrion]
   Genes: ARG7 [I2H0J2_TETBL]

46. N-acteylglutamate synthase (reversible) (No2) (r_0761_REVNo2)
   1.1273e-06 prot_I2H0J2 [cytoplasm] + pmet_r_0761_REV [mitochondrion] → acetyl-CoA [mitochondrion] + L-glutamate [mitochondrion]
   Genes: ARG7 [I2H0J2_TETBL]

47. N-acteylglutamate synthase (No2) (r_0761No2)
   pmet_r_0761 [mitochondrion] + 1.1273e-06 prot_I2H0J2 [cytoplasm] → CoA [mitochondrion] + H+ [mitochondrion] + N-acetyl-L-glutamate [mitochondrion]
   Genes: ARG7 [I2H0J2_TETBL]

48. 2-aceto-2-hydroxybutanoate synthase (arm) (arm_r_0016)
   2-oxobutanoate + H+ + pyruvate → pmet_r_0016  (mitochondrion)
   Genes: (ILV6 [I2H3M6_TETBL] and ILV2 [I2H8U8_TETBL]) or ILV2 [I2H8U8_TETBL]

49. 2-aceto-2-hydroxybutanoate synthase (No1) (r_0016No1)
   pmet_r_0016 [mitochondrion] + 1.7253e-05 prot_I2H3M6 [cytoplasm] + 1.7253e-05 prot_I2H8U8 [cytoplasm] → (S)-2-acetyl-2-hydroxybutanoate [mitochondrion] + CO2 [mitochondrion]
   Genes: ILV6 [I2H3M6_TETBL] and ILV2 [I2H8U8_TETBL]

50. ketol-acid reductoisomerase (2-aceto-2-hydroxybutanoate) (No1) (r_0669No1)
   (S)-2-acetyl-2-hydroxybutanoate [mitochondrion] + H+ [mitochondrion] + NADPH [mitochondrion] + 0.00039683 prot_I2GWX5 [cytoplasm] → (2R,3R)-2,3-dihydroxy-3-methylpentanoate [mitochondrion] + NADP(+) [mitochondrion]
   Genes: ILV5 [I2GWX5_TETBL]

51. dihydroxy-acid dehydratase (2,3-dihydroxy-3-methylpentanoate) (r_0353), EC 4.2.1.9
   (2R,3R)-2,3-dihydroxy-3-methylpentanoate → (S)-3-methyl-2-oxopentanoate + H2O  (mitochondrion)
   Genes: ILV3 [I2H820_TETBL]

52. 2-aceto-2-hydroxybutanoate synthase (No2) (r_0016No2)
   pmet_r_0016 [mitochondrion] + 1.7253e-05 prot_I2H8U8 [cytoplasm] → (S)-2-acetyl-2-hydroxybutanoate [mitochondrion] + CO2 [mitochondrion]
   Genes: ILV2 [I2H8U8_TETBL]

53. acetolactate synthase (arm) (arm_r_0097)
   H+ + 2 pyruvate → pmet_r_0097  (mitochondrion)
   Genes: (ILV6 [I2H3M6_TETBL] and ILV2 [I2H8U8_TETBL]) or ILV2 [I2H8U8_TETBL]

54. acetolactate synthase (No1) (r_0097No1)
   3.4507e-05 prot_I2H3M6 [cytoplasm] + 3.4507e-05 prot_I2H8U8 [cytoplasm] + pmet_r_0097 [mitochondrion] → 2-acetyllactic acid [mitochondrion] + CO2 [mitochondrion]
   Genes: ILV6 [I2H3M6_TETBL] and ILV2 [I2H8U8_TETBL]

55. acetohydroxy acid isomeroreductase (No1) (r_0096No1)
   2-acetyllactic acid [mitochondrion] + H+ [mitochondrion] + NADPH [mitochondrion] + 0.00039683 prot_I2GWX5 [cytoplasm] → (R)-2,3-dihydroxy-3-methylbutanoate [mitochondrion] + NADP(+) [mitochondrion]
   Genes: ILV5 [I2GWX5_TETBL]

56. dihydroxy-acid dehydratase (2,3-dihydroxy-3-methylbutanoate) (r_0352), EC 4.2.1.9
   (R)-2,3-dihydroxy-3-methylbutanoate → 3-methyl-2-oxobutanoate + H2O  (mitochondrion)
   Genes: ILV3 [I2H820_TETBL]

57. acetolactate synthase (No2) (r_0097No2)
   3.4507e-05 prot_I2H8U8 [cytoplasm] + pmet_r_0097 [mitochondrion] → 2-acetyllactic acid [mitochondrion] + CO2 [mitochondrion]
   Genes: ILV2 [I2H8U8_TETBL]

58. 2-aminoadipate transaminase (r_0018), EC 2.6.1.39, 2.6.1.57, 2.6.1.7
   2-oxoadipic acid + L-glutamate → 2-oxoglutarate + L-2-aminoadipate  (cytoplasm)
   Genes: YER152C [I2GZS2_TETBL]

59. isoleucine transaminase (r_0663), EC 2.6.1.42
   2-oxoglutarate + L-isoleucine → (S)-3-methyl-2-oxopentanoate + L-glutamate  (cytoplasm)
   Genes: BAT2 [YJR148W]

60. isoleucine transaminase (reversible) (r_0663_REV), EC 2.6.1.42
   (S)-3-methyl-2-oxopentanoate + L-glutamate → 2-oxoglutarate + L-isoleucine  (cytoplasm)
   Genes: BAT2 [YJR148W]

61. leucine transaminase (r_0699), EC 2.6.1.42
   2-oxoglutarate + L-leucine → 4-methyl-2-oxopentanoate + L-glutamate  (cytoplasm)
   Genes: BAT2 [YJR148W]

62. leucine transaminase (reversible) (r_0699_REV), EC 2.6.1.42
   4-methyl-2-oxopentanoate + L-glutamate → 2-oxoglutarate + L-leucine  (cytoplasm)
   Genes: BAT2 [YJR148W]

63. valine transaminase (r_1087), EC 2.6.1.42
   2-oxoglutarate + L-valine → 3-methyl-2-oxobutanoate + L-glutamate  (cytoplasm)
   Genes: BAT2 [YJR148W]

64. 2-isopropylmalate synthase (r_0024), EC 2.3.3.13
   3-methyl-2-oxobutanoate + acetyl-CoA + H2O → 2-isopropylmalate + CoA + H+  (cytoplasm)
   Genes: LEU4 [I2GXX6_TETBL] or LEU9 [YOR108W]

65. 2-isopropylmalate hydratase (reversible) (No1) (r_0023_REVNo1)
   2-isopropylmalate + 2.9965e-05 prot_I2GX39 → 2-isopropylmaleic acid + H2O  (cytoplasm)
   Genes: LEU1 [I2GX39_TETBL]

66. 2-isopropylmalate hydratase (No1) (r_0023No1)
   2-isopropylmaleic acid + H2O + 2.9965e-05 prot_I2GX39 → 2-isopropylmalate  (cytoplasm)
   Genes: LEU1 [I2GX39_TETBL]

67. 3-isopropylmalate dehydratase (reversible) (No1) (r_0060_REVNo1)
   2-isopropylmaleic acid + H2O + 2.9965e-05 prot_I2GX39 → (2R,3S)-3-isopropylmalate  (cytoplasm)
   Genes: LEU1 [I2GX39_TETBL]

68. 3-isopropylmalate dehydrogenase (r_0061), EC 1.1.1.85
   (2R,3S)-3-isopropylmalate + NAD → (2S)-2-isopropyl-3-oxosuccinate + H+ + NADH  (cytoplasm)
   Genes: LEU2 [I2H0R4_TETBL]

69. 2-oxo-4-methyl-3-carboxypentanoate decarboxylation (r_0029), EC 2.6.1.42
   (2S)-2-isopropyl-3-oxosuccinate + H+ → 4-methyl-2-oxopentanoate + CO2  (cytoplasm)
   Genes: BAT2 [YJR148W]

70. 3-isopropylmalate dehydratase (No1) (r_0060No1)
   (2R,3S)-3-isopropylmalate + 2.9965e-05 prot_I2GX39 → 2-isopropylmaleic acid + H2O  (cytoplasm)
   Genes: LEU1 [I2GX39_TETBL]

71. valine transaminase (reversible) (r_1087_REV), EC 2.6.1.42
   3-methyl-2-oxobutanoate + L-glutamate → 2-oxoglutarate + L-valine  (cytoplasm)
   Genes: BAT2 [YJR148W]

72. 2-aminoadipate transaminase (reversible) (r_0018_REV), EC 2.6.1.39, 2.6.1.57, 2.6.1.7
   2-oxoglutarate + L-2-aminoadipate → 2-oxoadipic acid + L-glutamate  (cytoplasm)
   Genes: YER152C [I2GZS2_TETBL]

73. aspartate transaminase (reversible) (arm) (arm_r_0216_REV)
   L-glutamate + oxaloacetate → pmet_r_0216_REV  (cytoplasm)
   Genes: AAT2 [I2H048_TETBL] or AAT1 [I2H8S6_TETBL]

74. aspartate transaminase (reversible) (No1) (r_0216_REVNo1)
   4.8393e-07 prot_I2H048 + pmet_r_0216_REV → 2-oxoglutarate + L-aspartate  (cytoplasm)
   Genes: AAT2 [I2H048_TETBL]

75. isocitrate dehydrogenase (NADP) (reversible) (r_0659_REV), EC 1.1.1.42
   2-oxoglutarate + CO2 + NADPH → isocitrate + NADP(+)  (cytoplasm)
   Genes: IDP2 [YLR174W]

76. isocitrate dehydrogenase (NADP) (r_0659), EC 1.1.1.42
   isocitrate + NADP(+) → 2-oxoglutarate + CO2 + NADPH  (cytoplasm)
   Genes: IDP2 [YLR174W]

77. aspartate transaminase (arm) (arm_r_0216)
   2-oxoglutarate + L-aspartate → pmet_r_0216  (cytoplasm)
   Genes: AAT2 [I2H048_TETBL] or AAT1 [I2H8S6_TETBL]

78. aspartate transaminase (No1) (r_0216No1)
   pmet_r_0216 + 8.6266e-07 prot_I2H048 → L-glutamate + oxaloacetate  (cytoplasm)
   Genes: AAT2 [I2H048_TETBL]

79. aspartate transaminase (No2) (r_0216No2)
   pmet_r_0216 + 8.6266e-07 prot_I2H8S6 → L-glutamate + oxaloacetate  (cytoplasm)
   Genes: AAT1 [I2H8S6_TETBL]

80. L-erythro-4-hydroxyglutamate:2-oxoglutarate aminotransferase (No1) (r_0681No1)
   2-oxoglutarate + erythro-4-hydroxy-L-glutamic acid + 8.6266e-07 prot_I2H048 → 4-hydroxy-2-oxoglutarate + L-glutamate  (cytoplasm)
   Genes: AAT2 [I2H048_TETBL]

81. cis-aconitate(3-) to isocitrate (reversible) (r_2305_REV), EC 4.2.1.3
   isocitrate → cis-aconitate + H2O  (cytoplasm)
   Genes: ACO1 [YLR304C]

82. cis-aconitate(3-) to isocitrate (r_2305), EC 4.2.1.3
   cis-aconitate + H2O → isocitrate  (cytoplasm)
   Genes: ACO1 [YLR304C]

83. citrate to cis-aconitate(3-), cytoplasmic (reversible) (r_0303_REV), EC 4.2.1.3
   cis-aconitate + H2O → citrate  (cytoplasm)
   Genes: ACO1 [YLR304C]

84. citrate to cis-aconitate(3-), cytoplasmic (r_0303), EC 4.2.1.3
   citrate → cis-aconitate + H2O  (cytoplasm)
   Genes: ACO1 [YLR304C]

85. aspartate kinase (No1) (r_0215No1)
   ATP + L-aspartate + 1.2237e-06 prot_I2H3G3 → 4-phospho-L-aspartate + ADP  (cytoplasm)
   Genes: HOM3 [I2H3G3_TETBL]

86. aspartate-semialdehyde dehydrogenase (r_0219), EC 1.2.1.11
   4-phospho-L-aspartate + H+ + NADPH → L-aspartate 4-semialdehyde + NADP(+) + phosphate  (cytoplasm)
   Genes: HOM2 [I2H7Q6_TETBL]

87. aspartate transaminase (reversible) (No2) (r_0216_REVNo2)
   4.8393e-07 prot_I2H8S6 + pmet_r_0216_REV → 2-oxoglutarate + L-aspartate  (cytoplasm)
   Genes: AAT1 [I2H8S6_TETBL]

Genes: YER152C, LEU4, LEU9, LYS4, CIT3, BAT2, LEU2, ARG5,6, ARG8, HOM2, ACO1, CIT1, CIT2, ILV3, LYS21, LYS20, LYS12, IDH1, IDH2, IDP2, IDP3, ALT1, ILV6, ILV2, LEU1, BAT1, ILV5, HOM3, AAT2, AAT1, ACO2, ARG2, ARG7, IDP1